A KEGG organism pathway
Organism: Chromobacterium paludis (Prokaryotes > Bacteria > Betaproteobacteria > Chromobacterium)
Genes are placed on KEGG's reference pathway by orthology. The organism may not use every step.

Reaction sequence 1
1) L-Glutamate => L-Glutamyl-tRNA(Glu). tRNA(Glu) + L-Glutamate + ATP <=> L-Glutamyl-tRNA(Glu) + Diphosphate + AMP (R05578, EC 6.1.1.17). Catalysed by glutamyl-tRNA synthetase: gltX (FYK34_04860).
2) L-Glutamyl-tRNA(Glu) => (S)-4-Amino-5-oxopentanoate. L-Glutamyl-tRNA(Glu) + NADPH + H+ <=> (S)-4-Amino-5-oxopentanoate + tRNA(Glu) + NADP+ (R04109, EC 1.2.1.70). Catalysed by glutamyl-tRNA reductase: FYK34_18135.
3) (S)-4-Amino-5-oxopentanoate => 5-Aminolevulinate. 5-Aminolevulinate <=> (S)-4-Amino-5-oxopentanoate (R02272, EC 5.4.3.8). Catalysed by glutamate-1-semialdehyde 2,1-aminomutase: hemL (FYK34_17870).
4) 5-Aminolevulinate => Porphobilinogen. 2 5-Aminolevulinate <=> Porphobilinogen + 2 H2O (R00036, EC 4.2.1.24). Catalysed by porphobilinogen synthase: hemB (FYK34_03430).
5) Porphobilinogen => Hydroxymethylbilane. 4 Porphobilinogen + H2O <=> Hydroxymethylbilane + 4 Ammonia (R00084, EC 2.5.1.61). Catalysed by hydroxymethylbilane synthase: hemC (FYK34_17820).
6) Hydroxymethylbilane => Uroporphyrinogen III. Hydroxymethylbilane <=> Uroporphyrinogen III + H2O (R03165, EC 4.2.1.75). Catalysed by uroporphyrinogen-III synthase: FYK34_17810.
7) Uroporphyrinogen III => Coproporphyrinogen III. Uroporphyrinogen III <=> Coproporphyrinogen III + 4 CO2 (R03197, EC 4.1.1.37). Catalysed by uroporphyrinogen decarboxylase: FYK34_01245.
8) Coproporphyrinogen III => Protoporphyrinogen IX. Coproporphyrinogen III + Oxygen <=> Protoporphyrinogen IX + 2 CO2 + 2 H2O (R03220, EC 1.3.3.3). Catalysed by coproporphyrinogen III oxidase: hemF (FYK34_15175). Alternatively: Coproporphyrinogen III + 2 S-Adenosyl-L-methionine <=> Protoporphyrinogen IX + 2 CO2 + 2 L-Methionine + 2 5'-Deoxyadenosine (R06895, EC 1.3.98.3). Catalysed by oxygen-independent coproporphyrinogen III oxidase: hemN (FYK34_12700).
9) Protoporphyrinogen IX => Protoporphyrin. Protoporphyrinogen IX + 3 Oxygen <=> Protoporphyrin + 3 Hydrogen peroxide (R03222, EC 1.3.3.4). Catalysed by protoporphyrinogen/coproporphyrinogen III oxidase: hemG (FYK34_03455). Alternatively: Protoporphyrinogen IX + 3 Acceptor <=> Protoporphyrin + 3 Reduced acceptor (R12605, EC 1.3.99.-). Catalysed by protoporphyrinogen IX oxidase: FYK34_17885.
10) Protoporphyrin => Heme. Protoporphyrin + Fe2+ <=> Heme + 2 H+ (R00310, EC 4.98.1.1). Catalysed by protoporphyrin/coproporphyrin ferrochelatase: FYK34_07155.

Reaction sequence 2
1) Cob(II)yrinate a,c diamide => Adenosyl cobyrinate a,c diamide. 2 ATP + 2 Cob(II)yrinate a,c diamide + [Reduced NADPH---hemoprotein reductase] <=> 2 Triphosphate + 2 Adenosyl cobyrinate a,c diamide + [Oxidized NADPH---hemoprotein reductase] (R12184, EC 2.5.1.17). Catalysed by cob(I)alamin adenosyltransferase: FYK34_08730; cob(I)alamin adenosyltransferase: cobO (FYK34_02920).
2) Adenosyl cobyrinate a,c diamide => Adenosyl cobyrinate hexaamide. Adenosyl cobyrinate a,c diamide + 4 L-Glutamine + 4 ATP + 4 H2O <=> Adenosyl cobyrinate hexaamide + 4 L-Glutamate + 4 Orthophosphate + 4 ADP (R05225, EC 6.3.5.10). Catalysed by adenosylcobyric acid synthase: FYK34_03015.
3) Adenosyl cobyrinate hexaamide => Adenosyl cobinamide. ATP + Adenosyl cobyrinate hexaamide + (R)-1-Aminopropan-2-ol <=> ADP + Orthophosphate + Adenosyl cobinamide (R07302, EC 6.3.1.10). Catalysed by cobalamin biosynthesis protein CobC: FYK34_03005; adenosylcobinamide-phosphate synthase: FYK34_03010, FYK34_00685.
4) Adenosyl cobinamide => Adenosyl cobinamide phosphate. Adenosyl cobinamide + ATP <=> Adenosyl cobinamide phosphate + ADP (R05221, EC 2.7.1.156). Catalysed by adenosylcobinamide kinase / adenosylcobinamide-phosphate guanylyltransferase: cobU (FYK34_16155). Alternatively: Adenosyl cobinamide + GTP <=> Adenosyl cobinamide phosphate + GDP (R06558, EC 2.7.1.156). Catalysed by adenosylcobinamide kinase / adenosylcobinamide-phosphate guanylyltransferase: cobU.
- Alternative to steps 3-4: Adenosyl cobyrinate hexaamide => Adenosyl cobinamide phosphate. Adenosyl cobyrinate hexaamide + D-1-Aminopropan-2-ol O-phosphate + ATP <=> Adenosyl cobinamide phosphate + ADP + Orthophosphate (R06529, EC 6.3.1.10). Catalysed by cobalamin biosynthesis protein CobC: FYK34_03005; adenosylcobinamide-phosphate synthase: FYK34_03010, FYK34_00685.
5) Adenosyl cobinamide phosphate => Adenosine-GDP-cobinamide. Adenosyl cobinamide phosphate + GTP <=> Adenosine-GDP-cobinamide + Diphosphate (R05222, EC 2.7.7.62). Catalysed by adenosylcobinamide kinase / adenosylcobinamide-phosphate guanylyltransferase: cobU.
6) New starting compound: Dimethylbenzimidazole => N1-(5-Phospho-alpha-D-ribosyl)-5,6-dimethylbenzimidazole. Nicotinate D-ribonucleotide + Dimethylbenzimidazole <=> Nicotinate + N1-(5-Phospho-alpha-D-ribosyl)-5,6-dimethylbenzimidazole + H+ (R04148, EC 2.4.2.21). Catalysed by nicotinate-nucleotide--dimethylbenzimidazole phosphoribosyltransferase: cobT (FYK34_16165).
7) N1-(5-Phospho-alpha-D-ribosyl)-5,6-dimethylbenzimidazole => alpha-Ribazole. N1-(5-Phospho-alpha-D-ribosyl)-5,6-dimethylbenzimidazole + H2O <=> alpha-Ribazole + Orthophosphate (R04594, EC 3.1.3.73). Catalysed by alpha-ribazole phosphatase: FYK34_16170.
8) Adenosine-GDP-cobinamide + alpha-Ribazole => Cobamide coenzyme. Cobamide coenzyme + GMP <=> Adenosine-GDP-cobinamide + alpha-Ribazole (R05223, EC 2.7.8.26). Catalysed by adenosylcobinamide-GDP ribazoletransferase: cobS (FYK34_16175).

Reaction sequence 3
1) L-Glutamyl-tRNA(Glu) => (S)-4-Amino-5-oxopentanoate. Reaction R04109 (FYK34_18135), as in step 2 of reaction sequence 1.
2) (S)-4-Amino-5-oxopentanoate => 5-Aminolevulinate. Reaction R02272 (hemL), as in step 3 of reaction sequence 1.
3) 5-Aminolevulinate => Porphobilinogen. Reaction R00036 (hemB), as in step 4 of reaction sequence 1.
4) Porphobilinogen => Hydroxymethylbilane. Reaction R00084 (hemC), as in step 5 of reaction sequence 1.
5) Hydroxymethylbilane => Uroporphyrinogen III. Reaction R03165 (FYK34_17810), as in step 6 of reaction sequence 1.
6) Uroporphyrinogen III => Precorrin 2. 2 S-Adenosyl-L-methionine + Uroporphyrinogen III <=> 2 S-Adenosyl-L-homocysteine + Precorrin 2 (R03194, EC 2.1.1.107). Catalysed by uroporphyrin-III C-methyltransferase / precorrin-2 dehydrogenase / sirohydrochlorin ferrochelatase: cobA (FYK34_14945); uroporphyrin-III C-methyltransferase: cobA (FYK34_06095), cobA (FYK34_02980); uroporphyrin-III C-methyltransferase: FYK34_17805.
7) Precorrin 2 => Sirohydrochlorin. Precorrin 2 + NAD+ <=> Sirohydrochlorin + NADH + H+ (R03947, EC 1.3.1.76). Catalysed by uroporphyrin-III C-methyltransferase / precorrin-2 dehydrogenase / sirohydrochlorin ferrochelatase: cobA.
8) Sirohydrochlorin => Siroheme. Siroheme + 2 H+ <=> Fe2+ + Sirohydrochlorin (R02864, EC 4.99.1.4). Catalysed by uroporphyrin-III C-methyltransferase / precorrin-2 dehydrogenase / sirohydrochlorin ferrochelatase: cobA.

Reaction sequence 4 (genes listed for only part of it)
1) Uroporphyrinogen III => Precorrin 2. Reaction R03194 (cobA, FYK34_17805), as in step 6 of reaction sequence 3.
2) Precorrin 2 => Sirohydrochlorin. Reaction R03947 (cobA), as in step 7 of reaction sequence 3.
3) Sirohydrochlorin => Cobalt-sirohydrochlorin. Reaction R05807. No gene is listed for this step.
4) Cobalt-sirohydrochlorin => Cobalt-factor III. Cobalt-sirohydrochlorin + S-Adenosyl-L-methionine <=> Cobalt-factor III + S-Adenosyl-L-homocysteine (R05808, EC 2.1.1.151). Catalysed by precorrin-2/cobalt-factor-2 C20-methyltransferase: cobI (FYK34_02960).
5) Cobalt-factor III => Cobalt-precorrin 4. Reaction R11580. No gene is listed for this step.
6) Cobalt-precorrin 4 => Cobalt-precorrin 5A. Cobalt-precorrin 4 + S-Adenosyl-L-methionine <=> Cobalt-precorrin 5A + S-Adenosyl-L-homocysteine (R05810, EC 2.1.1.271). Catalysed by precorrin-4/cobalt-precorrin-4 C11-methyltransferase: cobM (FYK34_02955).
7) Cobalt-precorrin 5A => Cobalt-precorrin 5B. Cobalt-precorrin 5A + H2O <=> Cobalt-precorrin 5B + Acetaldehyde (R07772, EC 3.7.1.12). Catalysed by cobalt-precorrin 5A hydrolase: FYK34_02950.
8) Cobalt-precorrin 5B => Cobalt-precorrin 6. Cobalt-precorrin 5B + S-Adenosyl-L-methionine <=> Cobalt-precorrin 6 + S-Adenosyl-L-homocysteine (R07773, EC 2.1.1.195). Catalysed by cobalt-precorrin-5B (C1)-methyltransferase: cbiD (FYK34_02965).
9) Cobalt-precorrin 6 => Cobalt-dihydro-precorrin 6. Reaction R05812. No gene is listed for this step.
10) Cobalt-dihydro-precorrin 6 => Cobalt-precorrin 7. Reaction R07774. No gene is listed for this step.
11) Cobalt-precorrin 7 => Cobalt-precorrin 8. Cobalt-precorrin 7 + S-Adenosyl-L-methionine <=> Cobalt-precorrin 8 + S-Adenosyl-L-homocysteine (R07775, EC 2.1.1.289). Catalysed by cobalt-precorrin-7 (C5)-methyltransferase: FYK34_02975.
12) Cobalt-precorrin 8 <=> Cobyrinate (R05814, EC 5.4.99.60). Catalysed by precorrin-8X/cobalt-precorrin-8 methylmutase: FYK34_02970.
13) Cobyrinate => Cob(II)yrinate a,c diamide. Cobyrinate + 2 L-Glutamine + 2 ATP + 2 H2O <=> Cob(II)yrinate a,c diamide + 2 L-Glutamate + 2 ADP + 2 Orthophosphate (R05815, EC 6.3.5.11). Catalysed by cobyrinic acid a,c-diamide synthase: FYK34_02915.

Reaction sequence 5 (genes listed for only part of it)
1) L-Glutamyl-tRNA(Glu) => (S)-4-Amino-5-oxopentanoate. Reaction R04109 (FYK34_18135), as in step 2 of reaction sequence 1.
2) (S)-4-Amino-5-oxopentanoate => 5-Aminolevulinate. Reaction R02272 (hemL), as in step 3 of reaction sequence 1.
3) 5-Aminolevulinate => Porphobilinogen. Reaction R00036 (hemB), as in step 4 of reaction sequence 1.
4) Porphobilinogen => Hydroxymethylbilane. Reaction R00084 (hemC), as in step 5 of reaction sequence 1.
5) Hydroxymethylbilane => Uroporphyrinogen III. Reaction R03165 (FYK34_17810), as in step 6 of reaction sequence 1.
6) Uroporphyrinogen III => Coproporphyrinogen III. Reaction R03197 (FYK34_01245), as in step 7 of reaction sequence 1.
7) Coproporphyrinogen III => Coproporphyrin III. Coproporphyrinogen III + 3 Oxygen <=> Coproporphyrin III + 3 Hydrogen peroxide (R04178, EC 1.3.3.15). Catalysed by protoporphyrinogen/coproporphyrinogen III oxidase: hemG.
8) Coproporphyrin III => Fe-coproporphyrin III. Fe-coproporphyrin III + 2 H+ <=> Coproporphyrin III + Fe2+ (R11329, EC 4.99.1.9). Catalysed by protoporphyrin/coproporphyrin ferrochelatase: FYK34_07155.
9) Fe-coproporphyrin III => Heme. Reaction R11522. No gene is listed for this step.

Further reactions
- Precorrin 2 => Precorrin 3A. S-Adenosyl-L-methionine + Precorrin 2 <=> S-Adenosyl-L-homocysteine + Precorrin 3A + H+ (R03948, EC 2.1.1.130). Catalysed by precorrin-2/cobalt-factor-2 C20-methyltransferase: cobI.
- Precorrin 4 => Precorrin 5. S-Adenosyl-L-methionine + Precorrin 4 <=> S-Adenosyl-L-homocysteine + Precorrin 5 (R05181, EC 2.1.1.133). Catalysed by precorrin-4/cobalt-precorrin-4 C11-methyltransferase: cobM.
- Precorrin 8X <=> Hydrogenobyrinate (R05177, EC 5.4.99.61). Catalysed by precorrin-8X/cobalt-precorrin-8 methylmutase: FYK34_02970.
- Hydrogenobyrinate => Hydrogenobyrinate a,c diamide. Hydrogenobyrinate + 2 L-Glutamine + 2 ATP + 2 H2O <=> Hydrogenobyrinate a,c diamide + 2 Orthophosphate + 2 L-Glutamate + 2 ADP (R05224, EC 6.3.5.9). Catalysed by cobyrinic acid a,c-diamide synthase: FYK34_02915.
- Hydrogenobyrinate a,c diamide => Cob(II)yrinate a,c diamide. Hydrogenobyrinate a,c diamide + Cobalt ion + ATP + H2O <=> Cob(II)yrinate a,c diamide + Orthophosphate + ADP + H+ (R05227, EC 6.6.1.2). Catalysed by cobaltochelatase CobN: FYK34_02990.
- Cob(I)yrinate a,c diamide => Adenosyl cobyrinate a,c diamide. Cob(I)yrinate a,c diamide + ATP <=> Adenosyl cobyrinate a,c diamide + Triphosphate (R05220, EC 2.5.1.17). Catalysed by cob(I)alamin adenosyltransferase: FYK34_08730; cob(I)alamin adenosyltransferase: cobO.
- Uroporphyrinogen I => Coproporphyrinogen I. Uroporphyrinogen I <=> Coproporphyrinogen I + 4 CO2 (R04972, EC 4.1.1.37). Catalysed by uroporphyrinogen decarboxylase: FYK34_01245.
- Protoporphyrin => Magnesium protoporphyrin. ATP + Protoporphyrin + Magnesium cation + H2O <=> ADP + Orthophosphate + Magnesium protoporphyrin + 2 H+ (R03877, EC 6.6.1.1). Catalysed by magnesium chelatase subunit D: FYK34_02985.
- Fe2+ => Fe3+. Oxygen + 4 Fe2+ + 4 H+ <=> 4 Fe3+ + 2 H2O (R00078, EC 1.16.3.1). Catalysed by bacterioferritin: bfr (FYK34_11415), bfr (FYK34_12215).
- Heme => Heme O. Heme + H2O + trans,trans-Farnesyl diphosphate <=> Heme O + Diphosphate (R07411, EC 2.5.1.141). Catalysed by heme o synthase: cyoE (FYK34_00140), cyoE (FYK34_20310), FYK34_15670.
- Heme O => Heme A. Heme O + H2O + 2 Acceptor <=> Heme A + 2 Reduced acceptor (R07412, EC 1.17.99.9). Catalysed by heme a synthase: FYK34_15675.
- Heme => Biliverdin-IX-delta + Fe2+. Heme + 3 Reduced acceptor + 3 Oxygen <=> Biliverdin-IX-delta + CO + Fe2+ + 3 Acceptor + 3 H2O (R11816, EC 1.14.99.58). Catalysed by heme oxygenase (biliverdin-IX-beta and delta-forming): FYK34_04990.
- Heme => Biliverdin-IX-beta + Fe2+. Heme + 3 Reduced acceptor + 3 Oxygen <=> Biliverdin-IX-beta + CO + Fe2+ + 3 Acceptor + 3 H2O (R11817, EC 1.14.99.58). Catalysed by heme oxygenase (biliverdin-IX-beta and delta-forming): FYK34_04990.
- Cob(I)alamin => Cobamide coenzyme. ATP + Cob(I)alamin <=> Triphosphate + Cobamide coenzyme (R01492, EC 2.5.1.17). Catalysed by cob(I)alamin adenosyltransferase: FYK34_08730; cob(I)alamin adenosyltransferase: cobO.
- Cobinamide => Adenosyl cobinamide. ATP + Cobinamide <=> Triphosphate + Adenosyl cobinamide (R07268, EC 2.5.1.17). Catalysed by cob(I)alamin adenosyltransferase: FYK34_08730; cob(I)alamin adenosyltransferase: cobO.

The pathway described above: Porphyrin metabolism - Chromobacterium paludis
KEGG pathway chrm00860
Class: Metabolism > Metabolism of cofactors and vitamins

Porphyrins are a group of chemical compounds with the backbone ring structure consisting of four linked pyrrole units. Metal complexes of porphyrins, as well as those of corrinoids with the one-carbon shorter ring structure, play important biological roles. They include iron-containing heme, magnesium-containing chlorophyll, nickel-containing coenzyme F430 and cobalt-containing cobamide (such as vitamin B12 coenzyme) as shown in this map.

Modules complete in this genome
- Heme biosynthesis, plants and bacteria, glutamate => heme (M00121)
- Cobalamin biosynthesis, cobyrinate a,c-diamide => cobalamin (M00122)
- Siroheme biosynthesis, glutamyl-tRNA => siroheme (M00846)
